One subsystem of Poxalicum (Penicillium-GEMs), a genome-scale metabolic model of Penicillium oxalicum: 4 reactions and 4 genes.
The model file names no subsystems; reactions are grouped by the subsystem or pathway that their identifiers have in BiGG, VMH, KEGG or MetaCyc, so a group may be only a fragment of its pathway.

- urate + H2O + oxygen (OXYGEN-MOLECULE_CCO-CYTOSOL) → hydrogen peroxide + 5-hydroxyisourate. no name ENZRXN-3328, encoded by 3826.
- H2O + GMP → guanosine + phosphate (Pi_CCO-CYTOSOL). no name ENZRXN-17019, encoded by 8019 or 8020.
- XMP + H2O → xanthosine + phosphate (Pi_CCO-CYTOSOL). no name ENZRXN66-18857, encoded by 8019 or 8020.
- AMP + H+ (PROTON_CCO-CYTOSOL) + H2O → IMP + ammonium (AMMONIUM_CCO-CYTOSOL). no name ENZRXN-17047, encoded by 6828.

Subsystem: superpathway of purines degradation in plants